Protein biosynthesis > organelle machinery > mitochondrial ribosome > large ribosomal subunit proteome > component mtRPL22
Brassica rapa, MapMan bin assignment (PLAZA 5.0)

Identifier: 17.7.1.1.21
Parent bin: Protein biosynthesis > organelle machinery > mitochondrial ribosome > large ribosomal subunit proteome

Genes assigned to this bin (2):
- BraA02t09164Z
- BraA06t25868Z
